Pathway: Nitrogen metabolism - Corynebacterium liangguodongii
KEGG pathway clia00910
Organism: Corynebacterium liangguodongii (Prokaryotes > Bacteria > Actinomycetota > Corynebacterium)
Projected from a reference pathway through KEGG orthologs, so not all of it need apply to this organism.
Class: Metabolism > Energy metabolism

The biological process of the nitrogen cycle is a complex interplay among different microorganisms catalyzing different reactions, where nitrogen is found in various oxidation states ranging from +5 in nitrate to -3 in ammonia. The core nitrogen cycle involves four reduction pathways and two oxidation pathways. Nitrogen fixation is the process of reducing atmospheric molecular nitrogen to ammonia, a biologically useful reduced form incorporated into amino acids and other vital compounds. The ability of fixing atmospheric nitrogen by the nitrogenase enzyme complex is present in restricted prokaryotes (diazotrophs). The other reduction pathways are assimilatory nitrate reduction and dissimilatory nitrate reduction both for conversion to ammonia, and denitrification. Denitrification is a respiration in which nitrate or nitrite is reduced as a terminal electron acceptor under low oxygen or anoxic conditions, producing gaseous nitrogen compounds (N2, NO and N2O) to the atmosphere. The two oxidation pathways are nitrification and anaerobic ammonium oxidation (anammox). Nitrification is the oxidation of ammonia (NH3) with oxygen into nitrite followed by the oxidation of nitrite into nitrate. The first step is performed by ammonia-oxidizing microorganisms (e.g., Nitrosomonas and Nitrosococcus) and the second step by nitrite-oxidizing microorganisms (e.g., Nitrobacter). Anammox is a biochemical process of oxidizing ammonium (NH4+) into dinitrogen gas (N2) using nitrite as an electron acceptor. It occurs in the anammoxosome, a membrane bound compartment inside the cytoplasm, of anammox bacteria (e.g., Planctomycetes).

Reactions
Ammonia => L-Glutamine. ATP + L-Glutamate + Ammonia <=> ADP + Orthophosphate + L-Glutamine (R00253, EC 6.3.1.2). Catalysed by glutamine synthetase: glnA (C3E79_02585), glnA (C3E79_07795), C3E79_07845.
L-Glutamate <=> Ammonia. L-Glutamate + NADP+ + H2O <=> 2-Oxoglutarate + Ammonia + NADPH + H+ (R00248, EC 1.4.1.13, 1.4.1.4). Catalysed by glutamate dehydrogenase (NADP+): C3E79_07100; glutamate synthase (NADPH) large chain: C3E79_02595; glutamate synthase (NADPH) small chain: gltD (C3E79_02590).
L-Glutamine => L-Glutamate. 2 L-Glutamate + NADP+ <=> L-Glutamine + 2-Oxoglutarate + NADPH + H+ (R00114, EC 1.4.1.13). Catalysed by glutamate synthase (NADPH) large chain: C3E79_02595; glutamate synthase (NADPH) small chain: gltD.
CO2 => HCO3-. HCO3- + H+ <=> CO2 + H2O (R10092, EC 4.2.1.1). Catalysed by carbonic anhydrase: C3E79_09330.
Formamide => Ammonia + Formate. Formamide + H2O <=> Formate + Ammonia (R00524, EC 3.5.1.49). Catalysed by formamidase: C3E79_08055.
